A KEGG organism pathway
Organism: Vibrio furnissii (Prokaryotes > Bacteria > other Gammaproteobacteria > Vibrio)
Genes are placed on KEGG's reference pathway by orthology. The organism may not use every step.

## Reaction sequence 1
1) L-Aspartate => 4-Phospho-L-aspartate. ATP + L-Aspartate <=> ADP + 4-Phospho-L-aspartate (R00480, EC 2.7.2.4). Catalysed by aspartate kinase: vfu_A03126, vfu_A02976, vfu_B00640; bifunctional aspartokinase / homoserine dehydrogenase 1: vfu_A02897; bifunctional aspartokinase / homoserine dehydrogenase 2: vfu_A00581.
2) 4-Phospho-L-aspartate => L-Aspartate 4-semialdehyde. L-Aspartate 4-semialdehyde + Orthophosphate + NADP+ <=> 4-Phospho-L-aspartate + NADPH + H+ (R02291, EC 1.2.1.11). Catalysed by aspartate-semialdehyde dehydrogenase: vfu_A01216, vfu_A01293.
3) L-Aspartate 4-semialdehyde => (2S,4S)-4-Hydroxy-2,3,4,5-tetrahydrodipicolinate. L-Aspartate 4-semialdehyde + Pyruvate <=> (2S,4S)-4-Hydroxy-2,3,4,5-tetrahydrodipicolinate + H2O (R10147, EC 4.3.3.7). Catalysed by 4-hydroxy-tetrahydrodipicolinate synthase: vfu_A01674, vfu_A01161.
4) (2S,4S)-4-Hydroxy-2,3,4,5-tetrahydrodipicolinate => 2,3,4,5-Tetrahydrodipicolinate. 2,3,4,5-Tetrahydrodipicolinate + NAD+ + H2O <=> (2S,4S)-4-Hydroxy-2,3,4,5-tetrahydrodipicolinate + NADH + H+ (R04198, EC 1.17.1.8). Catalysed by 4-hydroxy-tetrahydrodipicolinate reductase: vfu_A02923. Alternatively: 2,3,4,5-Tetrahydrodipicolinate + NADP+ + H2O <=> (2S,4S)-4-Hydroxy-2,3,4,5-tetrahydrodipicolinate + NADPH + H+ (R04199, EC 1.17.1.8). Catalysed by 4-hydroxy-tetrahydrodipicolinate reductase: vfu_A02923.
5) 2,3,4,5-Tetrahydrodipicolinate => N-Succinyl-2-L-amino-6-oxoheptanedioate. Succinyl-CoA + 2,3,4,5-Tetrahydrodipicolinate + H2O <=> CoA + N-Succinyl-2-L-amino-6-oxoheptanedioate (R04365, EC 2.3.1.117). Catalysed by 2,3,4,5-tetrahydropyridine-2,6-dicarboxylate N-succinyltransferase: vfu_A02839.
6) N-Succinyl-2-L-amino-6-oxoheptanedioate <=> N-Succinyl-LL-2,6-diaminoheptanedioate. N-Succinyl-LL-2,6-diaminoheptanedioate + 2-Oxoglutarate <=> N-Succinyl-2-L-amino-6-oxoheptanedioate + L-Glutamate (R04475, EC 2.6.1.17). Catalysed by acetylornithine/N-succinyldiaminopimelate aminotransferase: vfu_A00644.
7) N-Succinyl-LL-2,6-diaminoheptanedioate => LL-2,6-Diaminoheptanedioate. N-Succinyl-LL-2,6-diaminoheptanedioate + H2O <=> Succinate + LL-2,6-Diaminoheptanedioate (R02734, EC 3.5.1.18). Catalysed by succinyl-diaminopimelate desuccinylase: vfu_A01165.
8) LL-2,6-Diaminoheptanedioate <=> meso-2,6-Diaminoheptanedioate (R02735, EC 5.1.1.7). Catalysed by diaminopimelate epimerase: vfu_A00439.
9) meso-2,6-Diaminoheptanedioate => L-Lysine. meso-2,6-Diaminoheptanedioate <=> L-Lysine + CO2 (R00451, EC 4.1.1.20). Catalysed by diaminopimelate decarboxylase: vfu_A00438.

## Further reactions
2-Oxoadipate <=> L-2-Aminoadipate. L-2-Aminoadipate + 2-Oxoglutarate <=> 2-Oxoadipate + L-Glutamate (R01939, EC 2.6.1.39). Catalysed by 2-aminoadipate transaminase: vfu_B00162.
meso-2,6-Diaminoheptanedioate => UDP-N-acetylmuramoyl-L-alanyl-gamma-D-glutamyl-meso-2,6-diaminopimelate. ATP + UDP-N-acetylmuramoyl-L-alanyl-D-glutamate + meso-2,6-Diaminoheptanedioate <=> ADP + Orthophosphate + UDP-N-acetylmuramoyl-L-alanyl-gamma-D-glutamyl-meso-2,6-diaminopimelate (R02788, EC 6.3.2.13). Catalysed by UDP-N-acetylmuramoyl-L-alanyl-D-glutamate--2,6-diaminopimelate ligase: vfu_A02937.
UDP-N-acetylmuramoyl-L-alanyl-gamma-D-glutamyl-meso-2,6-diaminopimelate => UDP-N-acetylmuramoyl-L-alanyl-D-glutamyl-6-carboxy-L-lysyl-D-alanyl-D-alanine. ATP + UDP-N-acetylmuramoyl-L-alanyl-gamma-D-glutamyl-meso-2,6-diaminopimelate + D-Alanyl-D-alanine <=> ADP + Orthophosphate + UDP-N-acetylmuramoyl-L-alanyl-D-glutamyl-6-carboxy-L-lysyl-D-alanyl-D-alanine (R04617, EC 6.3.2.10). Catalysed by UDP-N-acetylmuramoyl-tripeptide--D-alanyl-D-alanine ligase: vfu_A02936.
L-Homoserine <=> L-Aspartate 4-semialdehyde. L-Homoserine + NAD+ <=> L-Aspartate 4-semialdehyde + NADH + H+ (R01773, EC 1.1.1.3). Catalysed by bifunctional aspartokinase / homoserine dehydrogenase 1: vfu_A02897; bifunctional aspartokinase / homoserine dehydrogenase 2: vfu_A00581.
L-Homoserine <=> L-Aspartate 4-semialdehyde. L-Homoserine + NADP+ <=> L-Aspartate 4-semialdehyde + NADPH + H+ (R01775, EC 1.1.1.3). Catalysed by bifunctional aspartokinase / homoserine dehydrogenase 1: vfu_A02897; bifunctional aspartokinase / homoserine dehydrogenase 2: vfu_A00581.

This pathway is Lysine biosynthesis - Vibrio furnissii.
KEGG pathway vfu00300
Class: Metabolism > Amino acid metabolism

## Modules complete in this genome
Lysine biosynthesis, succinyl-DAP pathway, aspartate => lysine (M00016)
